A KEGG organism pathway
Organism: Mycobacterium branderi (Prokaryotes > Bacteria > Actinomycetota > Mycobacterium)
The steps and any description are KEGG's general ones. This genome's genes are matched to them by orthology.

Reaction sequence 1:
Step 1: Propanoyl-CoA => (S)-Methylmalonyl-CoA. ATP + Propanoyl-CoA + HCO3- <=> ADP + Orthophosphate + (S)-Methylmalonyl-CoA (R01859, EC 6.4.1.3). Catalysed by acetyl-CoA/propionyl-CoA/long-chain acyl-CoA carboxylase, biotin carboxylase, biotin carboxyl carrier protein: accA3 (MBRA_03960); acetyl-CoA/propionyl-CoA carboxylase carboxyl transferase subunit: accD6 (MBRA_35600); propionyl-CoA/long-chain acyl-CoA carboxylase carboxyl transferase subunit: MBRA_03900; acyl-CoA carboxylase epsilon subunit: MBRA_03910.
Step 2: (S)-Methylmalonyl-CoA <=> (R)-Methylmalonyl-CoA. (R)-Methylmalonyl-CoA <=> (S)-Methylmalonyl-CoA (R02765, EC 5.1.99.1). Catalysed by methylmalonyl-CoA/ethylmalonyl-CoA epimerase: mce (MBRA_31060).
Step 3: (R)-Methylmalonyl-CoA <=> Succinyl-CoA (R00833, EC 5.4.99.2). Catalysed by methylmalonyl-CoA mutase: mutB (MBRA_42120), mutA (MBRA_42130); methylmalonyl-CoA mutase, N-terminal domain: MBRA_22790; methylmalonyl-CoA mutase, C-terminal domain: MBRA_22800.

Reaction sequence 2 (genes listed for only part of it):
Step 1: L-Leucine <=> 4-Methyl-2-oxopentanoate. L-Leucine + 2-Oxoglutarate <=> 4-Methyl-2-oxopentanoate + L-Glutamate (R01090, EC 2.6.1.42). Catalysed by branched-chain amino acid aminotransferase: ilvE (MBRA_36110).
Step 2: 4-Methyl-2-oxopentanoate + Enzyme N6-(lipoyl)lysine => [Dihydrolipoyllysine-residue (2-methylpropanoyl)transferase] S-(3-methylbutanoyl)dihydrolipoyllysine. 4-Methyl-2-oxopentanoate + Thiamin diphosphate <=> 3-Methyl-1-hydroxybutyl-ThPP + CO2 (R07601, EC 1.2.4.4). Catalysed by 2-oxoisovalerate dehydrogenase E1 component subunit alpha: bkdA (MBRA_33180); 2-oxoisovalerate dehydrogenase E1 component subunit beta: bkdB (MBRA_33190). Then: 3-Methyl-1-hydroxybutyl-ThPP + Enzyme N6-(lipoyl)lysine <=> [Dihydrolipoyllysine-residue (2-methylpropanoyl)transferase] S-(3-methylbutanoyl)dihydrolipoyllysine + Thiamin diphosphate (R07602, EC 1.2.4.4). Catalysed by 2-oxoisovalerate dehydrogenase E1 component subunit alpha: bkdA; 2-oxoisovalerate dehydrogenase E1 component subunit beta: bkdB.
Step 3: [Dihydrolipoyllysine-residue (2-methylpropanoyl)transferase] S-(3-methylbutanoyl)dihydrolipoyllysine => 3-Methylbutanoyl-CoA + Enzyme N6-(dihydrolipoyl)lysine. 3-Methylbutanoyl-CoA + Enzyme N6-(dihydrolipoyl)lysine <=> CoA + [Dihydrolipoyllysine-residue (2-methylpropanoyl)transferase] S-(3-methylbutanoyl)dihydrolipoyllysine (R04097, EC 2.3.1.168). Catalysed by 2-oxoisovalerate dehydrogenase E2 component (dihydrolipoyl transacylase): MBRA_33200.
Step 4: Enzyme N6-(dihydrolipoyl)lysine => Enzyme N6-(lipoyl)lysine. Enzyme N6-(dihydrolipoyl)lysine + NAD+ <=> Enzyme N6-(lipoyl)lysine + NADH + H+ (R07618, EC 1.8.1.4). Catalysed by dihydrolipoyl dehydrogenase: lpdC (MBRA_09420).
Step 5: From the product of step 3: 3-Methylbutanoyl-CoA => 3-Methylcrotonyl-CoA. 3-Methylbutanoyl-CoA + FAD <=> 3-Methylcrotonyl-CoA + FADH2 (R04095, EC 1.3.8.7). Catalysed by acyl-CoA dehydrogenase: MBRA_38460, acd_2 (MBRA_45900), MBRA_49620, MBRA_54550, MBRA_57770, fadE23 (MBRA_01220), MBRA_01560, fadE2 (MBRA_14150), fadE1 (MBRA_14460), MBRA_17500, MBRA_17650, MBRA_23560, MBRA_23610, fadE13 (MBRA_25670), MBRA_27810.
Step 6: 3-Methylcrotonyl-CoA => 3-Methylglutaconyl-CoA. ATP + 3-Methylcrotonyl-CoA + HCO3- <=> ADP + Orthophosphate + 3-Methylglutaconyl-CoA (R04138, EC 6.4.1.4). Catalysed by 3-methylcrotonyl-CoA carboxylase alpha subunit: MBRA_33140; 3-methylcrotonyl-CoA carboxylase beta subunit: MBRA_33130.
Step 7: 3-Methylglutaconyl-CoA <=> (S)-3-Hydroxy-3-methylglutaryl-CoA. Reaction R02085. No gene is listed for this step.
Step 8: (S)-3-Hydroxy-3-methylglutaryl-CoA => Acetoacetate. (S)-3-Hydroxy-3-methylglutaryl-CoA <=> Acetyl-CoA + Acetoacetate (R01360, EC 4.1.3.4). Catalysed by hydroxymethylglutaryl-CoA lyase: MBRA_01540.

Further reactions:
- 3-Methyl-2-oxobutanoic acid + Thiamin diphosphate => 2-Methyl-1-hydroxypropyl-ThPP. 3-Methyl-2-oxobutanoic acid + Thiamin diphosphate <=> 2-Methyl-1-hydroxypropyl-ThPP + CO2 (R07599, EC 1.2.4.4). Catalysed by 2-oxoisovalerate dehydrogenase E1 component subunit alpha: bkdA; 2-oxoisovalerate dehydrogenase E1 component subunit beta: bkdB.
- 2-Methyl-1-hydroxypropyl-ThPP + Enzyme N6-(lipoyl)lysine <=> [Dihydrolipoyllysine-residue (2-methylpropanoyl)transferase] S-(2-methylpropanoyl)dihydrolipoyllysine + Thiamin diphosphate (R07600, EC 1.2.4.4). Catalysed by 2-oxoisovalerate dehydrogenase E1 component subunit alpha: bkdA; 2-oxoisovalerate dehydrogenase E1 component subunit beta: bkdB.
- (S)-3-Methyl-2-oxopentanoic acid + Thiamin diphosphate => 2-Methyl-1-hydroxybutyl-ThPP. (S)-3-Methyl-2-oxopentanoic acid + Thiamin diphosphate <=> 2-Methyl-1-hydroxybutyl-ThPP + CO2 (R07603, EC 1.2.4.4). Catalysed by 2-oxoisovalerate dehydrogenase E1 component subunit alpha: bkdA; 2-oxoisovalerate dehydrogenase E1 component subunit beta: bkdB.
- Enzyme N6-(lipoyl)lysine + 2-Methyl-1-hydroxybutyl-ThPP => [Dihydrolipoyllysine-residue (2-methylpropanoyl)transferase] S-(2-methylbutanoyl)dihydrolipoyllysine + Thiamin diphosphate. 2-Methyl-1-hydroxybutyl-ThPP + Enzyme N6-(lipoyl)lysine <=> [Dihydrolipoyllysine-residue (2-methylpropanoyl)transferase] S-(2-methylbutanoyl)dihydrolipoyllysine + Thiamin diphosphate (R07604, EC 1.2.4.4). Catalysed by 2-oxoisovalerate dehydrogenase E1 component subunit alpha: bkdA; 2-oxoisovalerate dehydrogenase E1 component subunit beta: bkdB.
- [Dihydrolipoyllysine-residue (2-methylpropanoyl)transferase] S-(2-methylbutanoyl)dihydrolipoyllysine => (S)-2-Methylbutanoyl-CoA + Enzyme N6-(dihydrolipoyl)lysine. (S)-2-Methylbutanoyl-CoA + Enzyme N6-(dihydrolipoyl)lysine <=> CoA + [Dihydrolipoyllysine-residue (2-methylpropanoyl)transferase] S-(2-methylbutanoyl)dihydrolipoyllysine (R03174, EC 2.3.1.168). Catalysed by 2-oxoisovalerate dehydrogenase E2 component (dihydrolipoyl transacylase): MBRA_33200.
- (S)-2-Methylbutanoyl-CoA => 2-Methylbut-2-enoyl-CoA. (S)-2-Methylbutanoyl-CoA + Acceptor <=> 2-Methylbut-2-enoyl-CoA + Reduced acceptor (R03172, EC 1.3.8.5, 1.3.8.7). Catalysed by acyl-CoA dehydrogenase: MBRA_38460, acd_2, MBRA_49620, MBRA_54550, MBRA_57770, fadE23, MBRA_01560, fadE2, fadE1, MBRA_17500, MBRA_17650, MBRA_23560, MBRA_23610, fadE13, MBRA_27810; short-chain 2-methylacyl-CoA dehydrogenase: MBRA_33150.
- 2-Methylbut-2-enoyl-CoA => (2S,3S)-3-Hydroxy-2-methylbutanoyl-CoA. (2S,3S)-3-Hydroxy-2-methylbutanoyl-CoA <=> 2-Methylbut-2-enoyl-CoA + H2O (R04204, EC 4.2.1.17). Catalysed by enoyl-CoA hydratase: echA8 (MBRA_26990), echA14 (MBRA_33210), echA12 (MBRA_42420), echA17 (MBRA_49030); 3-hydroxyacyl-CoA dehydrogenase / enoyl-CoA hydratase / 3-hydroxybutyryl-CoA epimerase: fadB (MBRA_24210).
- (2S,3S)-3-Hydroxy-2-methylbutanoyl-CoA <=> 2-Methylacetoacetyl-CoA. (2S,3S)-3-Hydroxy-2-methylbutanoyl-CoA + NAD+ <=> 2-Methylacetoacetyl-CoA + NADH + H+ (R04203, EC 1.1.1.35). Catalysed by 3-hydroxyacyl-CoA dehydrogenase / enoyl-CoA hydratase / 3-hydroxybutyryl-CoA epimerase: fadB.
- 2-Methylacetoacetyl-CoA => Propanoyl-CoA + Acetyl-CoA. Propanoyl-CoA + Acetyl-CoA <=> CoA + 2-Methylacetoacetyl-CoA (R00927, EC 2.3.1.16). Catalysed by acetyl-CoA acyltransferase: ltp1 (MBRA_46260), MBRA_23600, MBRA_27900, atoB_1 (MBRA_22930), MBRA_46240.
- Acetyl-CoA <=> Acetoacetyl-CoA. 2 Acetyl-CoA <=> CoA + Acetoacetyl-CoA (R00238, EC 2.3.1.16, 2.3.1.9). Catalysed by acetyl-CoA C-acetyltransferase: atoB_1, fadA4 (MBRA_31070), MBRA_31440, MBRA_39200, atoB_2 (MBRA_51020), MBRA_56700, atoB_3 (MBRA_57600), MBRA_57730, MBRA_57960, fadA2 (MBRA_12290), MBRA_20130, MBRA_20270, ltp3 (MBRA_20500), MBRA_21740, fadA (MBRA_24200), MBRA_24940, MBRA_24950, MBRA_25530, fadA3 (MBRA_27020), MBRA_31730; acetyl-CoA acyltransferase: ltp1, MBRA_23600, MBRA_27900, atoB_1, MBRA_46240.
- [Dihydrolipoyllysine-residue (2-methylpropanoyl)transferase] S-(2-methylpropanoyl)dihydrolipoyllysine => 2-Methylpropanoyl-CoA + Enzyme N6-(dihydrolipoyl)lysine. 2-Methylpropanoyl-CoA + Enzyme N6-(dihydrolipoyl)lysine <=> CoA + [Dihydrolipoyllysine-residue (2-methylpropanoyl)transferase] S-(2-methylpropanoyl)dihydrolipoyllysine (R02662, EC 2.3.1.168). Catalysed by 2-oxoisovalerate dehydrogenase E2 component (dihydrolipoyl transacylase): MBRA_33200.
- 2-Methylpropanoyl-CoA => 2-Methylprop-2-enoyl-CoA. 2-Methylpropanoyl-CoA + Acceptor <=> 2-Methylprop-2-enoyl-CoA + Reduced acceptor (R02661, EC 1.3.8.5, 1.3.8.7). Catalysed by acyl-CoA dehydrogenase: MBRA_38460, acd_2, MBRA_49620, MBRA_54550, MBRA_57770, fadE23, MBRA_01560, fadE2, fadE1, MBRA_17500, MBRA_17650, MBRA_23560, MBRA_23610, fadE13, MBRA_27810; short-chain 2-methylacyl-CoA dehydrogenase: MBRA_33150.
- 2-Methylprop-2-enoyl-CoA => (S)-3-Hydroxyisobutyryl-CoA. 2-Methylprop-2-enoyl-CoA + H2O <=> (S)-3-Hydroxyisobutyryl-CoA (R04224, EC 4.2.1.17). Catalysed by enoyl-CoA hydratase: echA8, echA14, echA12, echA17; 3-hydroxyacyl-CoA dehydrogenase / enoyl-CoA hydratase / 3-hydroxybutyryl-CoA epimerase: fadB.
- (S)-3-Hydroxyisobutyrate <=> (S)-Methylmalonate semialdehyde. (S)-3-Hydroxyisobutyrate + NAD+ <=> (S)-Methylmalonate semialdehyde + NADH + H+ (R05066, EC 1.1.1.31). Catalysed by 3-hydroxyisobutyrate dehydrogenase: mmsB (MBRA_05800).
- (S)-Methylmalonate semialdehyde => Methylmalonate. (S)-Methylmalonate semialdehyde + NAD+ + H2O <=> Methylmalonate + NADH + H+ (R03869, EC 1.2.1.3). Catalysed by aldehyde dehydrogenase (NAD+): MBRA_31390, MBRA_32880, MBRA_50400, MBRA_51760, MBRA_55620, MBRA_56760, MBRA_12920, MBRA_14200, MBRA_14700, MBRA_15520, aldA (MBRA_21640).
- 3-Methylcrotonyl-CoA <=> 3-Hydroxyisovaleryl-CoA. 3-Hydroxyisovaleryl-CoA <=> 3-Methylcrotonyl-CoA + H2O (R04137, EC 4.2.1.17). Catalysed by enoyl-CoA hydratase: echA8, echA14, echA12, echA17; 3-hydroxyacyl-CoA dehydrogenase / enoyl-CoA hydratase / 3-hydroxybutyryl-CoA epimerase: fadB.
- Acetoacetate <=> Acetoacetyl-CoA. Succinyl-CoA + Acetoacetate <=> Succinate + Acetoacetyl-CoA (R00410, EC 2.8.3.5). Catalysed by 3-oxoacid CoA-transferase: MBRA_11110.
- L-Valine <=> 3-Methyl-2-oxobutanoic acid. L-Valine + 2-Oxoglutarate <=> 3-Methyl-2-oxobutanoic acid + L-Glutamate (R01214, EC 2.6.1.42). Catalysed by branched-chain amino acid aminotransferase: ilvE.
- 2-Methyl-3-oxopropanoate => Propanoyl-CoA. 2-Methyl-3-oxopropanoate + CoA + NAD+ <=> Propanoyl-CoA + CO2 + NADH + H+ (R00922, EC 1.2.1.27). Catalysed by malonate-semialdehyde dehydrogenase (acetylating) / methylmalonate-semialdehyde dehydrogenase: mmsA (MBRA_05780).
- L-Isoleucine <=> (S)-3-Methyl-2-oxopentanoic acid. L-Isoleucine + 2-Oxoglutarate <=> (S)-3-Methyl-2-oxopentanoic acid + L-Glutamate (R02199, EC 2.6.1.42). Catalysed by branched-chain amino acid aminotransferase: ilvE.
- L-3-Aminoisobutanoate <=> (S)-Methylmalonate semialdehyde. L-3-Aminoisobutanoate + 2-Oxoglutarate <=> (S)-Methylmalonate semialdehyde + L-Glutamate (R04188, EC 2.6.1.22). Catalysed by 4-aminobutyrate aminotransferase / (S)-3-amino-2-methylpropionate transaminase / 5-aminovalerate transaminase: gabT (MBRA_44050).

The pathway described above: Valine, leucine and isoleucine degradation - Mycobacterium branderi
KEGG pathway mbrd00280
Class: Metabolism > Amino acid metabolism

Modules complete in this genome:
- Propanoyl-CoA metabolism, propanoyl-CoA => succinyl-CoA (M00741)
